D-erythroascorbate biosynthesis in Ustilago hordei

Class: Cofactor biosynthesis. Proteins placed by automatic annotation (unreviewed entries).

Other members. Genes: UHOR_00092 (I2G3L7)
